Organism: Prodigiosinella confusarubida. Proteins placed by automatic annotation (unreviewed entries).

Sub-pathway: agmatine from L-arginine
Step 1 of 1: arginine decarboxylase (EC 4.1.1.19). Genes: speA (Ser39006_005670, A0A2I5TGG5)
  L-arginine + H(+) = agmatine + CO2 [RHEA:17641]

Pathway: agmatine biosynthesis (amine and polyamine biosynthesis) in Prodigiosinella confusarubida.
